biotin-carboxyl carrier protein assembly

Organism: Miscanthus sinensis
Source: MsinensisCyc enzyme list, placed on PMN pathways by enzyme name (computationally predicted pathway/genome database)

Identifier: PWY0-1264
Synonyms: BCCP assembly; [biotin-carboxyl carrier protein]
Pathway class: Generation of Precursor Metabolites and Energy
Linked pathways: acetyl-CoA -> pyruvate decarboxylation to acetyl CoA; malonyl-CoA -> fatty acid biosynthesis initiation I
Evidence in the reference record: experimental

Summary (from the reference record of this pathway):
General Background Biotin-dependent carboxylases constitute a group of enzymes with many common features in structure and mechanism. These enzymes have been identified in prokaryotic and eukaryotic organisms. Some members of this family include acetyl-CoA carboxylase, propionyl-CoA carboxylase, pyruvate decarboxylase and the Propionibacterium freudenreichii transcarboxylase [PMID 8366018]. These enzymes are involved in various metabolic reactions such as lipogenesis, gluconeogenesis, and amino acid metabolism. Another group of bioin-dependent enzymes are the decarboxylases mediating sodium transport [PMID 2896195] (for an example, see biotin-dependent malonate decarboxylase from Malonomonas rubra). The different biotin-dependent enzymes have different architectures in different organisms. For example, eukaryotic acetyl-CoA carboxylases contain three functional modules in one large polypeptide (biotin carboxylase/biotin-carboxyl-carrier protein/carboxyltransferase), eukaryotic propionyl-CoA-carboxylases and bifunctional acetyl/propionyl-CoA carboxylases of Mycobacteria are composed of a coupled biotin carboxylase/biotin-carboxyl-carrier protein polypeptide and separate carboxyltransferase proteins, while all the subunits of Escherichia coli acetyl-CoA carboxylase exist as single proteins [PMID 8102604, 7909542, 8772169]. About This Pathway The enzyme acetyl-CoA carboxylase is one of the key enzymes in the biosynthesis of fatty acids (see superpathway of fatty acid biosynthesis initiation (E. coli)). The Escherichia coli K-12 enzyme complex is composed of two catalytic units and one carrier protein, encoded by four different genes. The catalytic units are biotin carboxylase (BC), a homodimer encoded by the accC gene, and acetyl-CoA carboxylase (ACCT), an α2β2 tetramer, encoded by the accA and accD genes. The carrier protein is the biotin carboxyl carrier protein (BCCP), a homodimer encoded by the accB gene. The BCCP monomer is biotinylated by the enzyme biotin-[acetyl-CoA-carboxylase] ligase. Following dimerization of the biotinylated monomers, biotin carboxylase (BC) catalyzes the addition of CO2 to the carrier protein dimer, forming a carboxylated-biotinylated [BCCP dimer] (carboxy-BCCP). a carboxylated-biotinylated [BCCP dimer] in turn is the substrate for ACCT, which transfers the carboxy group to acetyl-CoA, resulting in the formation of malonyl-CoA and the regeneration of biotin carboxyl carrier protein (dimer). Both biotinylation and carboxylation of the carrier protein require ATP, while the last step, transfer of the carboxy group to acetyl-CoA, does not [PMID 15749055]. The pathway has been summarized by the EC reaction 6.4.1.2, as follows: ATP + acetyl-CoA + hydrogencarbonate → malonyl-CoA + ADP + phosphate + H+

Reaction steps:
1. a [biotin carboxyl-carrier protein]-L-lysine + biotin + ATP => diphosphate + AMP + a [biotin carboxyl-carrier protein]-N6-biotinyl-L-lysine + H+ (EC 6.3.4.15; BIOTINLIG-RXN)
   enzyme: biotin-[acetyl-CoA-carboxylase] ligase, encoded by Misin07G051600, Misin08G052300, Misin15G049100, Misin08G051500, Misin14G038500, Misin17G183400, Misin17G252400, Misin17G179100
2. 2 [biotin carboxyl-carrier protein]-N6-biotinyl-L-lysine => a [biotin carboxyl-carrier-protein dimer]-N6-biotinyl-L-lysine (RXN-7101; spontaneous)
3. a [biotin carboxyl-carrier-protein dimer]-N6-biotinyl-L-lysine + hydrogen carbonate + ATP => phosphate + a [carboxyl-carrier protein dimer]-N6-carboxybiotinyl-L-lysine + ADP + H+ (EC 6.3.4.14; BIOTIN-CARBOXYL-RXN)
   enzyme: biotin carboxylase, encoded by Misin11G028100, Misin02G235300, Misin01G246200
   follows step 4
4. acetyl-CoA + a [carboxyl-carrier protein dimer]-N6-carboxybiotinyl-L-lysine => malonyl-CoA + a [biotin carboxyl-carrier-protein dimer]-N6-biotinyl-L-lysine (EC 2.1.3.15; RXN0-5055)
   no enzyme is linked to this step in the database

Genes (11): Misin07G051600, Misin08G052300, Misin15G049100, Misin08G051500, Misin14G038500, Misin17G183400, Misin17G252400, Misin17G179100, Misin11G028100, Misin02G235300, Misin01G246200
